EMBL GEMs Vibrio proteolyticus NBRC 13287: Glycine, serine, alanine, and threonine metabolism
Organism: Vibrio proteolyticus NBRC 13287
3 reactions and 4 genes.
The model file names no subsystems; reactions are grouped by the subsystem or pathway that their identifiers have in BiGG, VMH, KEGG or MetaCyc, so a group may be only a fragment of its pathway.

reaction | equation | compartment | EC | gene rule | PMID
GLYATi: Glycine C acetyltransferase  irreversible | L-2-Amino-3-oxobutanoate + Coenzyme A → Acetyl-CoA + Glycine | cytosol | 2.3.1.37 | WP_021706472.1 | -
THRA2i: L-allo-Threonine Aldolase | L-Allo-threonine → Acetaldehyde + Glycine | cytosol | 4.1.2.5 | WP_021703363.1 or WP_021703745.1 or WP_021705138.1 | -
THRAi: Threonine aldolase | L-Threonine → Acetaldehyde + Glycine | cytosol | 4.1.2.5 | WP_021703363.1 or WP_021703745.1 or WP_021705138.1 | -

Genes: WP_021706472.1, WP_021703363.1, WP_021703745.1, WP_021705138.1